# Multi-process regulation > ppGpp (hyperphosphorylated guanylate) signalling > bifunctional ppGpp synthetase and hydrolase (RSH)

Organism: Setaria viridis
Source: MapMan bin assignment (PLAZA 5.0)

Genes assigned to this bin (3):
- LOC117842057 (probable GTP diphosphokinase RSH3, chloroplastic)
- LOC117845471 (probable GTP diphosphokinase RSH3, chloroplastic)
- LOC117861147 (probable GTP diphosphokinase RSH2, chloroplastic)

Identifier: 27.13.2
Parent bin: Multi-process regulation > ppGpp (hyperphosphorylated guanylate) signalling
